Nicotinate metabolism

Organism: Dictyostelium discoideum
Source: Reactome R-DDI-196807; GO: nicotinate metabolic process (GO:1901847)

Inferred computationally, by protein orthology, from the curated human pathway; names of forms and residue numbers follow that pathway's proteins.

Evidence (PubMed): 14704851, 33353981, 32595066

Parent pathway: Metabolism of water-soluble vitamins and cofactors

Steps, following the curated links (steps without a link are placed after those that make their inputs):

(1) NAR + ATP(4-) => NAMN + ADP(3-) + H+
Equation: NAR + ATP => NAMN + ADP + H+
Takes place in: cytosol
Enzyme or catalyst: NMRK1 (udkA), nicotinate riboside kinase activity (EC 2.7.1.173)
Where:
  NAR = D-ribosylnicotinate
  NAMN = nicotinate D-ribonucleotide(2-)
Evidence (PubMed): 21504897, 19531469, 17914902
Leads to: step 4, step 8, step 7

(2) QPRT transfers PRIB to QUIN to form NAMN
Equation: QUIN + PRPP + 2 H+ => NAMN + PPi + CO2
Takes place in: cytosol
Enzyme or catalyst: QPRT, nicotinate-nucleotide diphosphorylase (carboxylating) activity (EC 2.4.2.19)
Where:
  QUIN = quinolinate(2-)
  PRPP = 5-O-phosphonato-alpha-D-ribofuranosyl diphosphate(5-)
Evidence (PubMed): 9473669, 17868694
Leads to: step 4, step 8, step 7

(3) NAR + ATP(4-) => NAMN + ADP(3-) + H+
Equation: NAR + ATP => NAMN + ADP + H+
Takes place in: cytosol
Enzyme or catalyst: NMRK2 (udkA), nicotinate riboside kinase activity (EC 2.7.1.173)
Evidence (PubMed): 10613898, 21504897, 19531469, 17914902
Leads to: step 4, step 8, step 7

(4) NMNAT2 transfers an adenylyl group from ATP to NAMN to yield NAAD
Equation: NAMN + ATP + H+ => PPi + NAAD
Takes place in: cytosol
Enzyme or catalyst: NMNAT2:Mg2+ [Golgi membrane], nicotinate-nucleotide adenylyltransferase activity (EC 2.7.7.18)
Where:
  NAAD = deamido-NAD(2-)
  NMNAT2:Mg2+ = complex of Mg2+, NMNAT2 (DDB_G0288757)
Evidence (PubMed): 12359228, 17402747, 14516279, 16118205
Leads to: step 5

(5) Amidation of deamino-NAD+ to NAD+
Equation: L-Gln + H2O + NAAD + ATP => L-Glu + PPi + NAD + AMP + H+
Takes place in: cytosol
Enzyme or catalyst: NADSYN1 hexamer, NAD+ synthase (glutamine-hydrolyzing) activity (EC 6.3.5.1)
Where:
  L-Gln = L-glutamine zwitterion
  L-Glu = L-glutamate(1-)
  NADSYN1 hexamer = complex of 6 nadsyn1
Evidence (PubMed): 12547821
Leads to: step 6

(6) NAD+ is phosphorylated to NADP+
Equation: NAD + ATP => NADP+ + ADP + H+
Takes place in: cytosol
Enzyme or catalyst: NADK:Zn2+ tetramer, NAD+ kinase activity (EC 2.7.1.23)
Where:
  NADK:Zn2+ tetramer = complex of 4 NADK (DDB_G0272224), Zn2+
Evidence (PubMed): 11594753

(7) NMNAT3 transfers an adenylyl group from ATP to NAMN to yield NAAD
Equation: ATP + H+ + NAMN => NAAD + PPi
Takes place in: mitochondrial matrix
Enzyme or catalyst: 4xNMNAT3:4xMg2+, nicotinate-nucleotide adenylyltransferase activity (EC 2.7.7.18)
Where:
  4xNMNAT3:4xMg2+ = complex of 4 NMNAT3 (DDB_G0288757), 4 Mg2+
Evidence (PubMed): 17402747, 12574164, 16118205

(8) NMNAT1 transfers an adenylyl group from ATP to NAMN to yield NAAD
Equation: ATP + NAMN + H+ => NAAD + PPi
Takes place in: nucleoplasm
Enzyme or catalyst: 6xNMNAT1:6xZn2+, nicotinate-nucleotide adenylyltransferase activity (EC 2.7.7.18)
Where:
  6xNMNAT1:6xZn2+ = complex of 6 Zn2+, 6 NMNAT1 (DDB_G0288757)
Evidence (PubMed): 11788603, 17402747, 11248244, 16118205

(9) NR + ATP(4-) => NMN + ADP(3-) + H+
Equation: NR + ATP => NMN + ADP + H+
Takes place in: cytosol
Enzyme or catalyst: NMRK2 (udkA), ribosylnicotinamide kinase activity (EC 2.7.1.22)
Where:
  NR = N-ribosylnicotinamide
Evidence (PubMed): 10613898, 21504897, 19531469, 33353981, 15137942, 17914902
Leads to: step 13

(10) (6R)-NADHX => (6S)-NADHX
Equation: R-NADPHX => S-NADPHX
Takes place in: mitochondrial matrix
Enzyme or catalyst: APOA1BP dimer, NAD(P)HX epimerase activity (EC 5.1.99.6)
Where:
  R-NADPHX = (R)-NADHX(2-)
  S-NADPHX = (S)-NADHX(2-)
  APOA1BP dimer = complex of 2 APOA1BP (DDB_G0269890)
Evidence (PubMed): 11991719, 21994945
Leads to: step 11

(11) CARKD dehydrates S-NAD(P)HX to NADPH
Equation: ATP + S-NADPHX => NADPH + Pi + 3 H+ + ADP
Takes place in: mitochondrial matrix
Enzyme or catalyst: CARKD (DDB_G0290799), ATP-dependent NAD(P)H-hydrate dehydratase activity (EC 4.2.1.93)
Evidence (PubMed): 21994945

(12) NR + ATP(4-) => NMN + ADP(3-) + H+
Equation: NR + ATP => NMN + ADP + H+
Takes place in: cytosol
Enzyme or catalyst: NMRK1 (udkA), ribosylnicotinamide kinase activity (EC 2.7.1.22)
Evidence (PubMed): 21504897, 8809081, 19531469, 33353981, 15137942, 17914902
Leads to: step 13

(13) NMNAT2 transfers an adenylyl group from ATP to NMN to yield NAD+
Equation: NMN + ATP + H+ => PPi + NAD
Takes place in: cytosol
Enzyme or catalyst: NMNAT2:Mg2+ [Golgi membrane], nicotinamide-nucleotide adenylyltransferase activity (EC 2.7.7.1)
Evidence (PubMed): 12359228, 20388704, 17402747, 14516279, 16118205

(14) NUDT12 hydrolyses NADH to NMNH
Equation: NADH + H2O => 2 H+ + AMP + NMNH
Takes place in: peroxisomal matrix
Enzyme or catalyst: NUDT12 (DDB_G0272048), NADH pyrophosphatase activity (EC 3.6.1.22)
Evidence (PubMed): 12790796

(15) NAPRT1 dimer transfers PRIB to NCA to form NAMN
Equation: NCA + PRPP + H2O + ATP => NAMN + PPi + Pi + ADP
Takes place in: cytosol
Enzyme or catalyst: NAPRT1 dimer, nicotinate phosphoribosyltransferase activity (EC 6.3.4.21)
Activated by: Mg2+
Where:
  NCA = nicotinate
  NAPRT1 dimer = complex of 2 NAPRT1
Evidence (PubMed): 13563527, 4349867, 17604275

Genes (9): DDB_G0269890, DDB_G0272048, DDB_G0272224, DDB_G0288757, DDB_G0290799, nadsyn1, naprt, qprt, udkA